Organism: Streptomyces cupreus. Proteins placed by automatic annotation (unreviewed entries).

Sub-pathway: (S)-tetrahydrodipicolinate from L-aspartate
Step 1 of 4: aspartate kinase (EC 2.7.2.4). Genes: H4N64_18525 (A0A7X1M9S4)
  L-aspartate + ATP = 4-phospho-L-aspartate + ADP [RHEA:23776]
Step 2 of 4: aspartate-semialdehyde dehydrogenase (EC 1.2.1.11). Genes: asd (H4N64_05125, A0A7X1IYS3), asd (H4N64_18520, A0A7X1MAB8)
  L-aspartate 4-semialdehyde + phosphate + NADP(+) = 4-phospho-L-aspartate + NADPH + H(+) [RHEA:24284]
Step 3 of 4: 4-hydroxy-tetrahydrodipicolinate synthase (EC 4.3.3.7). Genes: dapA (H4N64_08995, A0A7X1J024), dapA (H4N64_39010, A0A7X1JAX9)
  L-aspartate 4-semialdehyde + pyruvate = (2S,4S)-4-hydroxy-2,3,4,5-tetrahydrodipicolinate + H2O + H(+) [RHEA:34171]
Step 4 of 4: 4-hydroxy-tetrahydrodipicolinate reductase (EC 1.17.1.8). Genes: dapB (H4N64_38990, A0A7X1MG59)
  (S)-2,3,4,5-tetrahydrodipicolinate + NAD(+) + H2O = (2S,4S)-4-hydroxy-2,3,4,5-tetrahydrodipicolinate + NADH + H(+) [RHEA:35323]
  (S)-2,3,4,5-tetrahydrodipicolinate + NADP(+) + H2O = (2S,4S)-4-hydroxy-2,3,4,5-tetrahydrodipicolinate + NADPH + H(+) [RHEA:35331]

Sub-pathway: LL-2,6-diaminopimelate from (S)-tetrahydrodipicolinate (succinylase route)
Step 1 of 3: 2,3,4,5-tetrahydropyridine-2,6-dicarboxylate N-succinyltransferase (EC 2.3.1.117). Genes: dapD (H4N64_08975, A0A7X1M813)
  (S)-2,3,4,5-tetrahydrodipicolinate + succinyl-CoA + H2O = (S)-2-succinylamino-6-oxoheptanedioate + CoA [RHEA:17325]

Sub-pathway: DL-2,6-diaminopimelate from LL-2,6-diaminopimelate
Step 1 of 1: diaminopimelate epimerase (EC 5.1.1.7). Genes: dapF (H4N64_31865, A0A7X1JDA9)
  (2S,6S)-2,6-diaminopimelate = meso-2,6-diaminopimelate [RHEA:15393]

Sub-pathway: L-lysine from DL-2,6-diaminopimelate
Step 1 of 1: diaminopimelate decarboxylase (EC 4.1.1.20). Genes: lysA (H4N64_26795, A0A7X1MB84)
  meso-2,6-diaminopimelate + H(+) = L-lysine + CO2 [RHEA:15101]

Pathway: L-lysine biosynthesis via DAP pathway (amino-acid biosynthesis) in Streptomyces cupreus.
